MapMan bin: Cytoskeleton organisation > plastid movement > WEB1-PMI2 actin filament reorganisation complex > component PMI2
Species: Salvia bowleyana
Database: MapMan bin assignment (PLAZA 5.0)
Identifier: 20.5.7.2
Parent bin: Cytoskeleton organisation > plastid movement > WEB1-PMI2 actin filament reorganisation complex

Genes assigned to this bin (1):
- SalBow3G3699
